Organism: Marchantia polymorpha
Source: MapMan bin assignment (PLAZA 5.0)

Genes assigned to this bin (1):
- Mapoly0004s0050

MapMan bin: Nutrient uptake > sulfur assimilation > sulfite detoxification > sulfite oxidase
Identifier: 25.2.2.1
Parent bin: Nutrient uptake > sulfur assimilation > sulfite detoxification
